MapMan bin: Cellular respiration > oxidative phosphorylation > cytochrome c reductase complex > component QCR9
Species: Amborella trichopoda
Database: MapMan bin assignment (PLAZA 5.0)
Identifier: 2.4.3.8
Parent bin: Cellular respiration > oxidative phosphorylation > cytochrome c reductase complex

Genes assigned to this bin (1):
- ATR0796G241
